Siroheme biosynthesis in Escovopsis weberi

Class: Porphyrin-containing compound metabolism. Proteins placed by automatic annotation (unreviewed entries).

Sub-pathway: sirohydrochlorin from precorrin-2
Step 1 of 1: precorrin-2 dehydrogenase (EC 1.3.1.76). Genes: ESCO_003687 (A0A0M9VXG6)
  precorrin-2 + NAD(+) = sirohydrochlorin + NADH + 2 H(+) [RHEA:15613]
